# Terpenoid backbone biosynthesis - Thermococcus siculi
KEGG pathway tsl00900
Organism: Thermococcus siculi (Prokaryotes > Archaea > Methanobacteriota > Thermococcus)
Projected from a reference pathway through KEGG orthologs, so not all of it need apply to this organism.
Class: Metabolism > Metabolism of terpenoids and polyketides

## C5 isoprenoid biosynthesis, mevalonate pathway, archaea (module M00849, complete in this genome)
1. Acetyl-CoA <=> Acetoacetyl-CoA. 2 Acetyl-CoA <=> CoA + Acetoacetyl-CoA (R00238, EC 2.3.1.9). Catalysed by acetyl-CoA C-acetyltransferase: A3L11_00750.
2. Acetoacetyl-CoA + Acetyl-CoA => (S)-3-Hydroxy-3-methylglutaryl-CoA. (S)-3-Hydroxy-3-methylglutaryl-CoA + CoA <=> Acetyl-CoA + H2O + Acetoacetyl-CoA (R01978, EC 2.3.3.10). Catalysed by hydroxymethylglutaryl-CoA synthase: A3L11_00745.
3. (S)-3-Hydroxy-3-methylglutaryl-CoA => (R)-Mevalonate. (R)-Mevalonate + CoA + 2 NADP+ <=> (S)-3-Hydroxy-3-methylglutaryl-CoA + 2 NADPH + 2 H+ (R02082, EC 1.1.1.34). Catalysed by hydroxymethylglutaryl-CoA reductase (NADPH): A3L11_06655.
4. (R)-Mevalonate => (R)-5-Phosphomevalonate. ATP + (R)-Mevalonate <=> ADP + (R)-5-Phosphomevalonate (R02245, EC 2.7.1.36). Catalysed by mevalonate kinase: A3L11_05125.
5. (R)-5-Phosphomevalonate => trans-Anhydromevalonate 5-phosphate. (R)-5-Phosphomevalonate <=> trans-Anhydromevalonate 5-phosphate + H2O (R12894, EC 4.2.1.182). Catalysed by phosphomecalonate degydratase small subunit: A3L11_07275; phosphomecalonate degydratase large subunit: A3L11_07280.
6. trans-Anhydromevalonate 5-phosphate => Isopentenyl phosphate. trans-Anhydromevalonate 5-phosphate <=> Isopentenyl phosphate + CO2 (R12895, EC 4.1.1.126). Catalysed by flavin prenyltransferase: A3L11_08110; anhydromevalonate phosphate decarboxylase: A3L11_06600.
7. From the product of step 3: (R)-Mevalonate => (R)-Mevalonate 3-phosphate. Reaction R10779. No gene is listed for this step.
8. (R)-Mevalonate 3-phosphate => (R)-Mevalonate 3,5-bisphosphate. Reaction R10780. No gene is listed for this step.
9. (R)-Mevalonate 3,5-bisphosphate => Isopentenyl phosphate. Reaction R10781. No gene is listed for this step.
10. Isopentenyl phosphate => Isopentenyl diphosphate. ATP + Isopentenyl phosphate <=> ADP + Isopentenyl diphosphate (R10093, EC 2.7.4.26). Catalysed by isopentenyl phosphate kinase: A3L11_05130.
11. Isopentenyl diphosphate <=> Dimethylallyl diphosphate (R01123, EC 5.3.3.2). Catalysed by isopentenyl-diphosphate Delta-isomerase: A3L11_05155.

## C10-C20 isoprenoid biosynthesis, bacteria (module M00364, complete in this genome)
1. Dimethylallyl diphosphate + Isopentenyl diphosphate => Geranyl diphosphate. Dimethylallyl diphosphate + Isopentenyl diphosphate <=> Diphosphate + Geranyl diphosphate (R01658, EC 2.5.1.1). Catalysed by geranylgeranyl diphosphate synthase, type I: A3L11_05170.
2. Geranyl diphosphate + Isopentenyl diphosphate => trans,trans-Farnesyl diphosphate. Geranyl diphosphate + Isopentenyl diphosphate <=> Diphosphate + trans,trans-Farnesyl diphosphate (R02003, EC 2.5.1.10). Catalysed by geranylgeranyl diphosphate synthase, type I: A3L11_05170.
3. trans,trans-Farnesyl diphosphate + Isopentenyl diphosphate => Geranylgeranyl diphosphate. trans,trans-Farnesyl diphosphate + Isopentenyl diphosphate <=> Diphosphate + Geranylgeranyl diphosphate (R02061, EC 2.5.1.29). Catalysed by geranylgeranyl diphosphate synthase, type I: A3L11_05170.

## Further reactions
Geranylgeranyl diphosphate => tritrans,heptacis-Undecaprenyl diphosphate. Geranylgeranyl diphosphate + 7 Isopentenyl diphosphate <=> 7 Diphosphate + tritrans,heptacis-Undecaprenyl diphosphate (R09730, EC 2.5.1.89). Catalysed by tritrans,polycis-undecaprenyl-diphosphate synthase [geranylgeranyl-diphosphate specific]: A3L11_06495.

## Modules complete in this genome
C10-C20 isoprenoid biosynthesis, bacteria (M00364)
C10-C20 isoprenoid biosynthesis, archaea (M00365)
C5 isoprenoid biosynthesis, mevalonate pathway, archaea (M00849)
